# Phagosome - Vanderwaltozyma polyspora
KEGG pathway vpo04145
Organism: Vanderwaltozyma polyspora (Eukaryotes > Fungi > Ascomycetes > Saccharomycetes)
Derived from the reference map by orthology, which does not show that the pathway is active here.
Class: Cellular Processes > Transport and catabolism

Phagocytosis is the process of taking in relatively large particles by a cell, and is a central mechanism in the tissue remodeling, inflammation, and defense against infectious agents. A phagosome is formed when the specific receptors on the phagocyte surface recognize ligands on the particle surface. After formation, nascent phagosomes progressively acquire digestive characteristics. This maturation of phagosomes involves regulated interaction with the other membrane organelles, including recycling endosomes, late endosomes and lysosomes. The fusion of phagosomes and lysosomes releases toxic products that kill most bacteria and degrade them into fragments. However, some bacteria have strategies to escape the bactericidal mechanisms associated with phagocytosis and survive within host phagocytes.

Interactions and regulation (reference wiring, genes placed by orthology):
- Key: -> activation, -| inhibition, => induced expression, =| repressed expression, --- binding, -+- dissociation, ..> indirect effect, -/- lost interaction, ... state change.
- Kpol_1016p24 [RAB5B] --- Kpol_1043p51 [PIK3C3]
- Kpol_1037p28 [RAB7A] --- the complex of Kpol_309p2 [TUBA]/Kpol_541p21 [TUBA] + Kpol_1035p48 [TUBB]
- Kpol_309p2 [TUBA]/Kpol_541p21 [TUBA] --- Kpol_1035p48 [TUBB]

Genes:
- Kpol_1018p81: hypothetical protein [K08492]
- Kpol_1042p8: hypothetical protein [K08517]
- Kpol_455p8: hypothetical protein [K20131]
- Kpol_1016p24: hypothetical protein [K07888]
- Kpol_1043p51: hypothetical protein [K00914; EC 2.7.1.137]
- Kpol_1018p17: hypothetical protein [K12182]
- Kpol_1020p3: hypothetical protein [K02145; EC 7.1.2.2]
- Kpol_538p15: hypothetical protein [K02147]
- Kpol_1019p12: hypothetical protein [K02148]
- Kpol_363p11: hypothetical protein [K02149]
- Kpol_1071p4: hypothetical protein [K02150]
- Kpol_1064p61: hypothetical protein [K02151]
- Kpol_1023p52: hypothetical protein [K02152]
- Kpol_1028p86: hypothetical protein [K02153]
- Kpol_1019p1: hypothetical protein [K02154]
- Kpol_1064p32: hypothetical protein [K02154]
- Kpol_520p27: hypothetical protein [K02146]
- Kpol_1010p24: hypothetical protein [K02144]
- Kpol_1060p33: hypothetical protein [K02155]
- Kpol_1067p33: hypothetical protein [K02155]
- Kpol_170p3: hypothetical protein [K02155]
- Kpol_1032p97: hypothetical protein [K03661]
- Kpol_223p2: hypothetical protein [K20195]
- Kpol_526p9: hypothetical protein [K21156]
- Kpol_1037p28: hypothetical protein [K07897; EC 3.6.5.2]
- Kpol_1004p26: hypothetical protein [K10418]
- Kpol_76p1: hypothetical protein [K10427]
- Kpol_309p2: hypothetical protein [K07374]
- Kpol_541p21: hypothetical protein [K07374]
- Kpol_1035p48: hypothetical protein [K07375]
- Kpol_1055p65: hypothetical protein [K20183]
- Kpol_1030p29: hypothetical protein [K20179]
- Kpol_1055p37: hypothetical protein [K20184]
- Kpol_333p9: hypothetical protein [K20180]
- Kpol_1036p92: hypothetical protein [K20181]
- Kpol_483p19: hypothetical protein [K20182]
- Kpol_1024p9: hypothetical protein [K00921; EC 2.7.1.150]
- Kpol_1039p54: hypothetical protein [K10089]
- Kpol_194p2: hypothetical protein [K10956]
- Kpol_1030p42: hypothetical protein [K09481]
- Kpol_530p15: hypothetical protein [K09481]
- Kpol_1055p43: hypothetical protein [K07342]
- Kpol_1055p46: hypothetical protein [K07342]
- Kpol_1049p16: hypothetical protein [K08054]
- Kpol_538p49: hypothetical protein [K08054]
- Kpol_479p11: hypothetical protein [K08334]
- Kpol_1065p32: hypothetical protein [K08333; EC 2.7.11.1]
- Kpol_1018p100: hypothetical protein [K08341]
- Kpol_1015p1: hypothetical protein [K08342; EC 3.4.22.-]
- Kpol_1012p12: hypothetical protein [K08339]
- Kpol_534p48: hypothetical protein [K08336]
- Kpol_1050p86: hypothetical protein [K08337]
- Kpol_1060p18: hypothetical protein [K08343]
- Kpol_1031p79: hypothetical protein [K01077; EC 3.1.3.1]
